Coenzyme A biosynthesis in Candidatus Nitrosoglobus terrae

Class: Cofactor biosynthesis. Proteins placed by automatic annotation (unreviewed entries).

Sub-pathway: CoA from (R)-pantothenate
Step 1 of 5: pantothenate kinase (EC 2.7.1.33). Genes: coaX (TAO_0882, A0A1Q2SMA5)
  (R)-pantothenate + ATP = (R)-4'-phosphopantothenate + ADP + H(+) [RHEA:16373]
Step 3 of 5: phosphopantothenoylcysteine decarboxylase (EC 4.1.1.36); phosphopantothenate--cysteine ligase (CTP) (EC 6.3.2.5). Genes: coaBC (TAO_0064, A0A1Q2SJY9)
  N-[(R)-4-phosphopantothenoyl]-L-cysteine + H(+) = (R)-4'-phosphopantetheine + CO2 [RHEA:16793]
  (R)-4'-phosphopantothenate + L-cysteine + CTP = N-[(R)-4-phosphopantothenoyl]-L-cysteine + CMP + diphosphate + H(+) [RHEA:19397]
Step 4 of 5: pantetheine-phosphate adenylyltransferase (EC 2.7.7.3). Genes: coaD (TAO_1568, A0A1Q2SP69)
  (R)-4'-phosphopantetheine + ATP + H(+) = 3'-dephospho-CoA + diphosphate [RHEA:19801]
Step 5 of 5: dephospho-CoA kinase (EC 2.7.1.24). Genes: yacG (TAO_1727, A0A1Q2SPR4)
  3'-dephospho-CoA + ATP = ADP + CoA + H(+) [RHEA:18245]
